Biosynthesis of unsaturated fatty acids - Miniopterus natalensis (Natal long-fingered bat)
KEGG pathway mna01040
Organism: Miniopterus natalensis (Natal long-fingered bat) (Eukaryotes > Animals > Mammals > Chiroptera)
Derived from the reference map by orthology, which does not show that the pathway is active here.
Class: Metabolism > Lipid metabolism

## beta-Oxidation, peroxisome, VLCFA (module M00861, complete in this genome)
1. (6Z,9Z,12Z,15Z,18Z,21Z)-Tetracosahexaenoyl-CoA => (2E,6Z,9Z,12Z,15Z,18Z,21Z)-Tetracosaheptaenoyl-CoA. (6Z,9Z,12Z,15Z,18Z,21Z)-Tetracosahexaenoyl-CoA + Oxygen <=> (2E,6Z,9Z,12Z,15Z,18Z,21Z)-Tetracosaheptaenoyl-CoA + Hydrogen peroxide (R07934, EC 1.3.3.6). Catalysed by acyl-CoA oxidase: ACOX3 (107524067), ACOX1 (107536619).
2. (2E,6Z,9Z,12Z,15Z,18Z,21Z)-Tetracosaheptaenoyl-CoA => (3R,6Z,9Z,12Z,15Z,18Z,21Z)-3-Hydroxytetracosahexaenoyl-CoA. (3R,6Z,9Z,12Z,15Z,18Z,21Z)-3-Hydroxytetracosahexaenoyl-CoA <=> (2E,6Z,9Z,12Z,15Z,18Z,21Z)-Tetracosaheptaenoyl-CoA + H2O (R07935, EC 4.2.1.119). Catalysed by (3R)-3-hydroxyacyl-CoA dehydrogenase / 3a,7a,12a-trihydroxy-5b-cholest-24-enoyl-CoA hydratase / enoyl-CoA hydratase 2: HSD17B4 (107530713).
3. (3R,6Z,9Z,12Z,15Z,18Z,21Z)-3-Hydroxytetracosahexaenoyl-CoA => (6Z,9Z,12Z,15Z,18Z,21Z)-3-Oxotetracosahexaenoyl-CoA. (3R,6Z,9Z,12Z,15Z,18Z,21Z)-3-Hydroxytetracosahexaenoyl-CoA + NAD+ <=> (6Z,9Z,12Z,15Z,18Z,21Z)-3-Oxotetracosahexaenoyl-CoA + NADH + H+ (R07936, EC 1.1.1.-). Catalysed by (3R)-3-hydroxyacyl-CoA dehydrogenase / 3a,7a,12a-trihydroxy-5b-cholest-24-enoyl-CoA hydratase / enoyl-CoA hydratase 2: HSD17B4.
4. (6Z,9Z,12Z,15Z,18Z,21Z)-3-Oxotetracosahexaenoyl-CoA => (4Z,7Z,10Z,13Z,16Z,19Z)-Docosahexaenoyl-CoA. (4Z,7Z,10Z,13Z,16Z,19Z)-Docosahexaenoyl-CoA + Acetyl-CoA <=> CoA + (6Z,9Z,12Z,15Z,18Z,21Z)-3-Oxotetracosahexaenoyl-CoA (R07937, EC 2.3.1.16, 2.3.1.176). Catalysed by acetyl-CoA acyltransferase 1: ACAA1 (107524306); sterol carrier protein 2: SCP2 (107535398).
5. New starting compound: (6Z,9Z,12Z,15Z,18Z)-Tetracosapentaenoyl-CoA => (2E,6Z,9Z,12Z,15Z,18Z)-Tetracosahexaenoyl-CoA. (6Z,9Z,12Z,15Z,18Z)-Tetracosapentaenoyl-CoA + Oxygen <=> (2E,6Z,9Z,12Z,15Z,18Z)-Tetracosahexaenoyl-CoA + Hydrogen peroxide (R07950, EC 1.3.3.6). Catalysed by acyl-CoA oxidase: ACOX3, ACOX1.
6. (2E,6Z,9Z,12Z,15Z,18Z)-Tetracosahexaenoyl-CoA => (3R,6Z,9Z,12Z,15Z,18Z)-3-Hydroxytetracosapentaenoyl-CoA. (3R,6Z,9Z,12Z,15Z,18Z)-3-Hydroxytetracosapentaenoyl-CoA <=> (2E,6Z,9Z,12Z,15Z,18Z)-Tetracosahexaenoyl-CoA + H2O (R07951, EC 4.2.1.119). Catalysed by (3R)-3-hydroxyacyl-CoA dehydrogenase / 3a,7a,12a-trihydroxy-5b-cholest-24-enoyl-CoA hydratase / enoyl-CoA hydratase 2: HSD17B4.
7. (3R,6Z,9Z,12Z,15Z,18Z)-3-Hydroxytetracosapentaenoyl-CoA => (6Z,9Z,12Z,15Z,18Z)-3-Oxotetracosapentaenoyl-CoA. (3R,6Z,9Z,12Z,15Z,18Z)-3-Hydroxytetracosapentaenoyl-CoA + NAD+ <=> (6Z,9Z,12Z,15Z,18Z)-3-Oxotetracosapentaenoyl-CoA + NADH + H+ (R07952, EC 1.1.1.-). Catalysed by (3R)-3-hydroxyacyl-CoA dehydrogenase / 3a,7a,12a-trihydroxy-5b-cholest-24-enoyl-CoA hydratase / enoyl-CoA hydratase 2: HSD17B4.
8. (6Z,9Z,12Z,15Z,18Z)-3-Oxotetracosapentaenoyl-CoA => (4Z,7Z,10Z,13Z,16Z)-Docosapentaenoyl-CoA. (4Z,7Z,10Z,13Z,16Z)-Docosapentaenoyl-CoA + Acetyl-CoA <=> CoA + (6Z,9Z,12Z,15Z,18Z)-3-Oxotetracosapentaenoyl-CoA (R07953, EC 2.3.1.16, 2.3.1.176). Catalysed by acetyl-CoA acyltransferase 1: ACAA1; sterol carrier protein 2: SCP2.

## Further reactions
- (4Z,7Z,10Z,13Z,16Z,19Z)-Docosahexaenoyl-CoA => (4Z,7Z,10Z,13Z,16Z,19Z)-Docosahexaenoic acid. (4Z,7Z,10Z,13Z,16Z,19Z)-Docosahexaenoyl-CoA + H2O <=> CoA + (4Z,7Z,10Z,13Z,16Z,19Z)-Docosahexaenoic acid (R08180, EC 3.1.2.2). Catalysed by acyl-coenzyme A thioesterase 1/2/4: ACOT4 (107533453), 107533473, 107533476.
- Palmitoyl-CoA => Hexadecanoic acid. Palmitoyl-CoA + H2O <=> CoA + Hexadecanoic acid (R01274, EC 3.1.2.2). Catalysed by acyl-coenzyme A thioesterase 1/2/4: ACOT4, 107533473, 107533476; acyl-coenzyme A thioesterase 7: ACOT7 (107538453).
- Palmitoyl-CoA => 3-Oxostearoyl-CoA + CO2 + CoA. Malonyl-CoA + Palmitoyl-CoA <=> 3-Oxostearoyl-CoA + CoA + CO2 (R07758, EC 2.3.1.199). Catalysed by elongation of very long chain fatty acids protein 6: ELOVL6 (107534376).
- 3-Oxostearoyl-CoA + NADPH + H+ => NADP+ + 3-Hydroxyoctadecanoyl-CoA. 3-Oxostearoyl-CoA + NADPH + H+ <=> 3-Hydroxyoctadecanoyl-CoA + NADP+ (R07759, EC 1.1.1.330). Catalysed by 17beta-estradiol 17-dehydrogenase / very-long-chain 3-oxoacyl-CoA reductase: HSD17B12 (107525487), 107536738.
- 3-Hydroxyoctadecanoyl-CoA => (2E)-Octadecenoyl-CoA. 3-Hydroxyoctadecanoyl-CoA <=> (2E)-Octadecenoyl-CoA + H2O (R07760, EC 4.2.1.134). Catalysed by very-long-chain (3R)-3-hydroxyacyl-CoA dehydratase: HACD2 (107527243), HACD4 (107531444), HACD3 (107533796), HACD1 (107540621).
- NADPH + H+ + (2E)-Octadecenoyl-CoA => Stearoyl-CoA. (2E)-Octadecenoyl-CoA + NADPH + H+ <=> Stearoyl-CoA + NADP+ (R07761, EC 1.3.1.93). Catalysed by very-long-chain enoyl-CoA reductase: TECR (107542369).
- Stearoyl-CoA => Oleoyl-CoA. Stearoyl-CoA + 2 Ferrocytochrome b5 + Oxygen + 2 H+ <=> Oleoyl-CoA + 2 Ferricytochrome b5 + 2 H2O (R02222, EC 1.14.19.1). Catalysed by stearoyl-CoA desaturase (Delta-9 desaturase): SCD5 (107537146), SCD (107542631).
- Oleoyl-CoA => (9Z)-Octadecenoic acid. Oleoyl-CoA + H2O <=> CoA + (9Z)-Octadecenoic acid (R08176, EC 3.1.2.2). Catalysed by acyl-coenzyme A thioesterase 1/2/4: ACOT4, 107533473, 107533476; acyl-coenzyme A thioesterase 7: ACOT7.
- Linoleoyl-CoA => gamma-Linolenoyl-CoA. Linoleoyl-CoA + 2 Ferrocytochrome b5 + Oxygen + 2 H+ <=> gamma-Linolenoyl-CoA + 2 Ferricytochrome b5 + 2 H2O (R03814, EC 1.14.19.3). Catalysed by acyl-CoA 6-desaturase (Delta-6 desaturase): FADS2 (107527684).
- gamma-Linolenoyl-CoA => (6Z,9Z,12Z)-Octadecatrienoic acid. gamma-Linolenoyl-CoA + H2O <=> CoA + (6Z,9Z,12Z)-Octadecatrienoic acid (R08181, EC 3.1.2.2). Catalysed by acyl-coenzyme A thioesterase 1/2/4: ACOT4, 107533473, 107533476; acyl-coenzyme A thioesterase 7: ACOT7.
- Linoleoyl-CoA => Linoleate. Linoleoyl-CoA + H2O <=> CoA + Linoleate (R08177, EC 3.1.2.2). Catalysed by acyl-coenzyme A thioesterase 1/2/4: ACOT4, 107533473, 107533476; acyl-coenzyme A thioesterase 7: ACOT7.
- (9Z,12Z,15Z)-Octadecatrienoyl-CoA => (6Z,9Z,12Z,15Z)-Octadecatetraenoyl-CoA. (9Z,12Z,15Z)-Octadecatrienoyl-CoA + 2 Ferrocytochrome b5 + Oxygen + 2 H+ <=> (6Z,9Z,12Z,15Z)-Octadecatetraenoyl-CoA + 2 Ferricytochrome b5 + 2 H2O (R07933, EC 1.14.19.3). Catalysed by acyl-CoA 6-desaturase (Delta-6 desaturase): FADS2.
- (9Z,12Z,15Z)-Octadecatrienoyl-CoA => (9Z,12Z,15Z)-Octadecatrienoic acid. (9Z,12Z,15Z)-Octadecatrienoyl-CoA + H2O <=> CoA + (9Z,12Z,15Z)-Octadecatrienoic acid (R08178, EC 3.1.2.2). Catalysed by acyl-coenzyme A thioesterase 1/2/4: ACOT4, 107533473, 107533476; acyl-coenzyme A thioesterase 7: ACOT7.
- Oleoyl-CoA => (6Z,9Z)-Octadecadienoyl-CoA. Oleoyl-CoA + 2 Ferrocytochrome b5 + Oxygen + 2 H+ <=> (6Z,9Z)-Octadecadienoyl-CoA + 2 Ferricytochrome b5 + 2 H2O (R12167, EC 1.14.19.3). Catalysed by acyl-CoA 6-desaturase (Delta-6 desaturase): FADS2.
- Stearoyl-CoA => Octadecanoic acid. Stearoyl-CoA + H2O <=> CoA + Octadecanoic acid (R08174, EC 3.1.2.2). Catalysed by acyl-coenzyme A thioesterase 1/2/4: ACOT4, 107533473, 107533476; acyl-coenzyme A thioesterase 7: ACOT7.
- Eicosanoyl-CoA => Icosanoic acid. Eicosanoyl-CoA + H2O <=> CoA + Icosanoic acid (R08175, EC 3.1.2.2). Catalysed by acyl-coenzyme A thioesterase 1/2/4: ACOT4, 107533473, 107533476.
- (9Z,12Z,15Z,18Z,21Z)-Tetracosapentaenoyl-CoA => (6Z,9Z,12Z,15Z,18Z,21Z)-Tetracosahexaenoyl-CoA. (9Z,12Z,15Z,18Z,21Z)-Tetracosapentaenoyl-CoA + 2 Ferrocytochrome b5 + Oxygen + 2 H+ <=> (6Z,9Z,12Z,15Z,18Z,21Z)-Tetracosahexaenoyl-CoA + 2 Ferricytochrome b5 + 2 H2O (R11110, EC 1.14.19.3). Catalysed by acyl-CoA 6-desaturase (Delta-6 desaturase): FADS2.
- (9Z,12Z,15Z,18Z)-Tetracosatetraenoyl-CoA => (6Z,9Z,12Z,15Z,18Z)-Tetracosapentaenoyl-CoA. (9Z,12Z,15Z,18Z)-Tetracosatetraenoyl-CoA + 2 Ferrocytochrome b5 + Oxygen + 2 H+ <=> (6Z,9Z,12Z,15Z,18Z)-Tetracosapentaenoyl-CoA + 2 Ferricytochrome b5 + 2 H2O (R11111, EC 1.14.19.3). Catalysed by acyl-CoA 6-desaturase (Delta-6 desaturase): FADS2.
- Icosenoyl-CoA => (8Z,11Z)-Icosadienoyl-CoA. Icosenoyl-CoA + 2 Ferrocytochrome b5 + Oxygen + 2 H+ <=> (8Z,11Z)-Icosadienoyl-CoA + 2 Ferricytochrome b5 + 2 H2O (R12168, EC 1.14.19.3). Catalysed by acyl-CoA 6-desaturase (Delta-6 desaturase): FADS2.
- (8Z,11Z)-Icosadienoyl-CoA => (5Z,8Z,11Z)-Icosatrienoyl-CoA. (8Z,11Z)-Icosadienoyl-CoA + 2 Ferrocytochrome b5 + Oxygen + 2 H+ <=> (5Z,8Z,11Z)-Icosatrienoyl-CoA + 2 Ferricytochrome b5 + 2 H2O (R12169, EC 1.14.19.44). Catalysed by acyl-CoA (8-3)-desaturase (Delta-5 desaturase): FADS1 (107527686).
- (11Z,14Z,17Z)-Icosatrienoyl-CoA => (8Z,11Z,14Z,17Z)-Icosatetraenoyl-CoA. (11Z,14Z,17Z)-Icosatrienoyl-CoA + 2 Ferrocytochrome b5 + Oxygen + 2 H+ <=> (8Z,11Z,14Z,17Z)-Icosatetraenoyl-CoA + 2 Ferricytochrome b5 + 2 H2O (R12170, EC 1.14.19.3). Catalysed by acyl-CoA 6-desaturase (Delta-6 desaturase): FADS2.
- (8Z,11Z,14Z,17Z)-Icosatetraenoyl-CoA => (5Z,8Z,11Z,14Z,17Z)-Icosapentaenoyl-CoA. (8Z,11Z,14Z,17Z)-Icosatetraenoyl-CoA + 2 Ferrocytochrome b5 + Oxygen + 2 H+ <=> (5Z,8Z,11Z,14Z,17Z)-Icosapentaenoyl-CoA + 2 Ferricytochrome b5 + 2 H2O (R11060, EC 1.14.19.44). Catalysed by acyl-CoA (8-3)-desaturase (Delta-5 desaturase): FADS1.
- (5Z,8Z,11Z,14Z,17Z)-Icosapentaenoyl-CoA => (5Z,8Z,11Z,14Z,17Z)-Icosapentaenoic acid. (5Z,8Z,11Z,14Z,17Z)-Icosapentaenoyl-CoA + H2O <=> CoA + (5Z,8Z,11Z,14Z,17Z)-Icosapentaenoic acid (R08179, EC 3.1.2.2). Catalysed by acyl-coenzyme A thioesterase 1/2/4: ACOT4, 107533473, 107533476.
- (11Z,14Z)-Icosadienoyl-CoA => 8,11,14-Eicosatrienoyl-CoA. (11Z,14Z)-Icosadienoyl-CoA + 2 Ferrocytochrome b5 + Oxygen + 2 H+ <=> 8,11,14-Eicosatrienoyl-CoA + 2 Ferricytochrome b5 + 2 H2O (R12171, EC 1.14.19.3). Catalysed by acyl-CoA 6-desaturase (Delta-6 desaturase): FADS2.
- 8,11,14-Eicosatrienoyl-CoA => Dihomo-gamma-linolenate. 8,11,14-Eicosatrienoyl-CoA + H2O <=> CoA + Dihomo-gamma-linolenate (R08182, EC 3.1.2.2). Catalysed by acyl-coenzyme A thioesterase 1/2/4: ACOT4, 107533473, 107533476.
- 8,11,14-Eicosatrienoyl-CoA => Arachidonyl-CoA. 8,11,14-Eicosatrienoyl-CoA + 2 Ferrocytochrome b5 + Oxygen + 2 H+ <=> Arachidonyl-CoA + 2 Ferricytochrome b5 + 2 H2O (R11059, EC 1.14.19.44). Catalysed by acyl-CoA (8-3)-desaturase (Delta-5 desaturase): FADS1.
- Arachidonyl-CoA => Arachidonate. Arachidonyl-CoA + H2O <=> CoA + Arachidonate (R08183, EC 3.1.2.2). Catalysed by acyl-coenzyme A thioesterase 1/2/4: ACOT4, 107533473, 107533476.
- Palmitoyl-CoA => Sapienoyl-CoA. Palmitoyl-CoA + 2 Ferrocytochrome b5 + Oxygen + 2 H+ <=> Sapienoyl-CoA + 2 Ferricytochrome b5 + 2 H2O (R12172, EC 1.14.19.3). Catalysed by acyl-CoA 6-desaturase (Delta-6 desaturase): FADS2.
- Palmitoyl-CoA => Palmitoleoyl-CoA. Palmitoyl-CoA + 2 Ferrocytochrome b5 + Oxygen + 2 H+ <=> Palmitoleoyl-CoA + 2 Ferricytochrome b5 + 2 H2O (R12173, EC 1.14.19.1). Catalysed by stearoyl-CoA desaturase (Delta-9 desaturase): SCD5, SCD.

## Other genes on the map
- BAAT (107546604): bile acid-CoA:amino acid N-acyltransferase [K00659; EC 2.3.1.65, 3.1.2.27, 3.1.2.2]
- ELOVL2 (107530396): elongation of very long chain fatty acids protein 2 [K10205; EC 2.3.1.199]
- ELOVL5 (107525817): elongation of very long chain fatty acids protein 5 [K10244; EC 2.3.1.199]
- ELOVL1 (107542721): elongation of very long chain fatty acids protein 1 isoform X1 [K10247; EC 2.3.1.199]
- ELOVL3 (107542561): elongation of very long chain fatty acids protein 3 [K10248; EC 2.3.1.199]
- ELOVL4 (107532845): elongation of very long chain fatty acids protein 4 [K10249; EC 2.3.1.199]
- ELOVL7 (107526319): elongation of very long chain fatty acids protein 7 [K10250; EC 2.3.1.199]

## Modules complete in this genome
- Fatty acid elongation in endoplasmic reticulum (M00415)
- beta-Oxidation, peroxisome, VLCFA (M00861)
